A KEGG organism pathway
Organism: Mycoplasma bradburyae (Prokaryotes > Bacteria > Mycoplasmatota > Mycoplasma)
Genes are placed on KEGG's reference pathway by orthology. The organism may not use every step.

Reactions
- Nicotinate D-ribonucleotide <=> Deamino-NAD+. ATP + Nicotinate D-ribonucleotide <=> Diphosphate + Deamino-NAD+ (R03005, EC 2.7.7.18). Catalysed by nicotinate-nucleotide adenylyltransferase: NMG68_02995.
- Nicotinate D-ribonucleoside <=> Nicotinate. Nicotinate D-ribonucleoside + Orthophosphate <=> Nicotinate + alpha-D-Ribose 1-phosphate + H+ (R02295, EC 2.4.2.1). Catalysed by purine-nucleoside phosphorylase: deoD (NMG68_00720).
- Nicotinamide D-ribonucleotide <=> NAD+. ATP + Nicotinamide D-ribonucleotide <=> Diphosphate + NAD+ (R00137, EC 2.7.7.18). Catalysed by nicotinate-nucleotide adenylyltransferase: NMG68_02995.
- NAD+ => NADP+. ATP + NAD+ <=> ADP + NADP+ (R00104, EC 2.7.1.23). Catalysed by NAD+ kinase: NMG68_02835.
- Nicotinamide D-ribonucleotide <=> Nicotinamide. Nicotinamide D-ribonucleotide + Diphosphate <=> Nicotinamide + 5-Phospho-alpha-D-ribose 1-diphosphate (R01271, EC 2.4.2.12). Catalysed by nicotinamide phosphoribosyltransferase: NMG68_03100.
- Nicotinamide-beta-riboside <=> Nicotinamide. Nicotinamide-beta-riboside + Orthophosphate <=> Nicotinamide + alpha-D-Ribose 1-phosphate (R02294, EC 2.4.2.1). Catalysed by purine-nucleoside phosphorylase: deoD.

The pathway described above: Nicotinate and nicotinamide metabolism - Mycoplasma bradburyae
KEGG pathway mbra00760
Class: Metabolism > Metabolism of cofactors and vitamins
